Pyridoxal 5'-phosphate salvage in Rosistilla carotiformis

Class: Cofactor metabolism. Proteins placed by automatic annotation (unreviewed entries).

Sub-pathway: pyridoxal 5'-phosphate from pyridoxine 5'-phosphate
Step 1 of 1: pyridoxal 5'-phosphate synthase (EC 1.4.3.5). Genes: pdxH (Poly24_12470, A0A518JPS6)
  pyridoxine 5'-phosphate + O2 = pyridoxal 5'-phosphate + H2O2 [RHEA:15149]
  pyridoxamine 5'-phosphate + O2 + H2O = pyridoxal 5'-phosphate + H2O2 + NH4(+) [RHEA:15817]
